Staphylococcus simulans IVB6207

Carbohydrate-active enzymes of this genome, by CAZy family (locus or protein name [GenBank protein]).
Taxonomy ID: 1286
Lineage: cellular organisms; Bacteria; Bacillati; Bacillota; Bacilli; Caryophanales; Staphylococcaceae; Staphylococcus
Glycoside Hydrolases (GH) in 15 proteins; GlycosylTransferases (GT) in 24 proteins; Carbohydrate Esterases (CE) in 2 proteins; Carbohydrate-Binding Modules (CBM) in 4 proteins

GH1
  MUA54_09270 (LacG) [UXR44580.1]
GH2
  MUA54_02125 (UidA) [UXR45582.1]
  MUA54_02520 [UXR45655.1]
GH13
  MUA54_07645 [UXR44268.1]
  MUA54_12140 (TreC) [UXR45102.1]
GH32
  MUA54_07680 [UXR44275.1]
  MUA54_04730 [UXR46056.1]
GH33
  MUA54_12545 [UXR45177.1]
GH35
  MUA54_00730 [UXR45328.1]
GH73
  MUA54_05665 [UXR46199.1]
  MUA54_09330 [UXR44592.1]
  MUA54_00275 [UXR45240.1]
  MUA54_03345 [UXR45811.1]
GH170
  MUA54_01615 [UXR45483.1]
GHnc
  MUA54_04455 [UXR46010.1]
GT2
  MUA54_11135 [UXR44928.1]
  MUA54_12365 [UXR45142.1]
  MUA54_08495 [UXR44430.1]
  MUA54_01785 [UXR45516.1]
  MUA54_01790 [UXR45517.1]
  MUA54_01845 [UXR45527.1]
  MUA54_01535 [UXR45468.1]
GT4
  MUA54_03040 [UXR45754.1]
  MUA54_08475 [UXR44426.1]
  MUA54_01815 [UXR45521.1]
  MUA54_07060 (BshA) [UXR44156.1]
  MUA54_01500 [UXR45461.1]
  MUA54_08500 [UXR44431.1]
  MUA54_01530 [UXR45467.1]
GT8
  MUA54_03870 [UXR45910.1]
GT26
  MUA54_11175 [UXR44935.1]
GT28
  MUA54_07220 [UXR44186.1]
  MUA54_09580 [UXR44639.1]
GT51
  MUA54_05860 [UXR46236.1]
  MUA54_07100 [UXR44164.1]
  MUA54_05100 (SgtB) [UXR46127.1]
GT119
  MUA54_08920 [UXR44511.1]
  MUA54_04535 [UXR46024.1]
  MUA54_02930 [UXR45732.1]
CE9
  MUA54_00755 (NagA) [UXR45332.1]
  MUA54_01970 (NagA) [UXR45552.1]
CBM50
  MUA54_10500 [UXR44813.1]
  MUA54_06960 [UXR44139.1]
CBM50+CBM50
  MUA54_11040 [UXR44910.1]
CBM50+CBM50+CBM50
  MUA54_12200 [UXR45113.1]